Organism: Chlamydomonas incerta. Proteins placed by automatic annotation (unreviewed entries).

Sub-pathway: xanthine from guanine
Step 1 of 1: guanine deaminase (EC 3.5.4.3). Genes: HXX76_004112 (A0A835TJK2)
  guanine + H2O + H(+) = xanthine + NH4(+) [RHEA:14665]

Pathway: guanine degradation (purine metabolism) in Chlamydomonas incerta.
